# Vesicle trafficking > post-Golgi trafficking > target membrane fusion > regulation > regulatory protein (VPS45)

Organism: Olea europaea
Source: MapMan bin assignment (PLAZA 5.0)

Genes assigned to this bin (1):
- Oeu014477.2

Identifier: 22.3.5.2.1
Parent bin: Vesicle trafficking > post-Golgi trafficking > target membrane fusion > regulation
